# Two-component system - Rubrivivax gelatinosus
KEGG pathway rge02020
Organism: Rubrivivax gelatinosus (Prokaryotes > Bacteria > Betaproteobacteria > Rubrivivax)
Projected from a reference pathway through KEGG orthologs, so not all of it need apply to this organism.
Class: Environmental Information Processing > Signal transduction

Two-component signal transduction systems enable bacteria to sense, respond, and adapt to changes in their environment or in their intracellular state. Each two-component system consists of a sensor protein-histidine kinase (HK) and a response regulator (RR). In the prototypical two-component pathway, the sensor HK phosphorylates its own conserved His residue in response to a signal(s) in the environment. Subsequently, the phosphoryl group of HK is transferred onto a specific Asp residue on the RR. The activated RR can then effect changes in cellular physiology, often by regulating gene expression. Two-component pathways thus often enable cells to sense and respond to stimuli by inducing changes in transcription.

[Interactions and regulation (reference wiring, genes placed by orthology)]
- Orthophosphate is linked to phoR (relation type not given).
- phoR activates phoB by phosphorylation.
- phoB induces expression of RGE_05880 [ALP]/RGE_39570 [ALP].
- Potassium cation is linked to ompB/RGE_18310 [envZ] (relation type not given).
- ompB/RGE_18310 [envZ] activates ompR/RGE_18300 [ompR] by phosphorylation.
- creC activates creB by phosphorylation.
- baeS activates baeR by phosphorylation.
- L-Noradrenaline/L-Adrenaline activates qseC.
- qseC activates qseB by phosphorylation.
- qseB induces expression of fliC/lafA, filA/lafS/RGE_45970 [fliA], motA/lafT, flhD and flhC.
- Potassium cation activates kdpD.
- kdpD activates kdpE by phosphorylation.
- kdpE induces expression of kdpA, kdpB and kdpC.
- RGE_19330 [desK] activates RGE_19340 [desR] by phosphorylation.
- glnD activates glnB.
- glnB activates ntrB.
- ntrB activates ntrC by phosphorylation.
- ntrC induces expression of puuA/glnA.
- Acetoacetate is linked to atoS (relation type not given).
- atoS activates atoC by phosphorylation.
- atoC induces expression of atoD/RGE_01260 [atoD]/RGE_01400 [atoD], atoA/RGE_01270 [atoA]/RGE_01410 [atoA], atoE and phbA group (phbA, RGE_01440 [ACAT], RGE_24070 [ACAT], RGE_43520 [ACAT]).
- Nitrogen is linked to ntrB and ntrY (relation type not given).
- ntrY activates RGE_44610 [ntrX] by phosphorylation.
- RGE_44610 [ntrX] induces expression of nifA.
- pilS activates the complex of pilR + rpoN by phosphorylation.
- The complex of pilR + rpoN induces expression of pilE.
- L-Noradrenaline/L-Adrenaline is linked to qseC (relation type not given).
- Hydrogen is linked to the complex of hupU + hupV (relation type not given).
- The complex of hupU + hupV activates RGE_36080 [hupT].
- RGE_36080 [hupT] inhibits hupR by phosphorylation.
- hupR induces expression of hupA, hupB and hupC.
- The complex of pilJ + pilL + pilI activates pilG and pilH by phosphorylation.
- The complex of cheA + aer group (aer, mcp, RGE_34430 [aer], RGE_17150 [mcp], RGE_37480 [mcp]) + cheW activates cheY group (cheY, RGE_05050 [cheY], RGE_07060 [cheY], RGE_37470 [cheY]) and cheB/RGE_36420 [cheBR]/RGE_46370 [cheBR] by phosphorylation.
- cheB/RGE_36420 [cheBR]/RGE_46370 [cheBR] inhibits aer group by demethylation.
- cheR/RGE_36420 [cheBR]/RGE_46370 [cheBR] activates aer group by methylation.
- Citrate is linked to citA (relation type not given).
- citA activates citB by phosphorylation.
- citB induces expression of citC, citD, citE/RGE_12230 [citE], citF, citX and citG/RGE_40270 [citG].
- Succinate/Fumarate is linked to RGE_45240 [dctS] (relation type not given).
- Tetrathionate is linked to RGE_28830 [ttrS] (relation type not given).
- algZ activates algR by phosphorylation.
- RGE_28820 [fixJ] induces expression of nifA.
- Pyruvate activates lytS.
- lytS activates lytT/RGE_07120 [btsR] by phosphorylation.
- flgM/lfgM inhibits filA/lafS/RGE_45970 [fliA].

[Genes]
- phoR (RGE_33130): phosphate regulon sensor protein PhoR [K07636; EC 2.7.13.3]
- phoB (RGE_33140): phosphate regulon transcriptional regulatory protein PhoB [K07657]
- RGE_05880: alkaline phosphatase [K01077; EC 3.1.3.1]
- RGE_39570: alkaline phosphatase [K01077; EC 3.1.3.1]
- pstS (RGE_33190): phosphate ABC transporter substrate binding protein PstS [K02040]
- RGE_18310: sensor protein [K07638; EC 2.7.13.3]
- ompB (RGE_26890): osmolarity sensor protein OmpB [K07638; EC 2.7.13.3]
- RGE_18300: two component transcriptional regulator, winged helix family [K07659]
- ompR (RGE_26880): DNA-binding response regulator OmpR [K07659]
- RGE_07360: putative S1B family peptidase [K04771; EC 3.4.21.107]
- mucD (RGE_41040): serine protease MucD [K04771; EC 3.4.21.107]
- creC (RGE_05420): sensory histidine kinase CreC [K07641; EC 2.7.13.3]
- creB (RGE_05430): DNA-binding response regulator CreB [K07663]
- baeS (RGE_09040): putative signal transduction histidine-protein kinase BaeS [K07642; EC 2.7.13.3]
- baeR (RGE_09050): DNA-binding transcriptional regulator BaeR [K07664]
- RGE_39870: 5-hydroxyisourate hydrolase [K07127; EC 3.5.2.17]
- RGE_43230: oxidoreductase molybdopterin binding [K07147; EC 1.8.-.-]
- RGE_43240: ferric reductase-like transmembrane component-like [K17247]
- qseC (RGE_09270): sensor protein QseC [K07645; EC 2.7.13.3]
- qseC (RGE_30140): sensor protein QseC [K07645; EC 2.7.13.3]
- qseB (RGE_09260): transcriptional regulatory protein QseB [K07666]
- qseB (RGE_30130): two-component system response regulator QseB [K07666]
- flhD (RGE_17030): flagellar transcriptional activator FlhD [K02403]
- flhC (RGE_17040): flagellar transcriptional activator FlhC [K02402]
- fliC (RGE_16920): flagellin FliC [K02406]
- fliC (RGE_16930): flagellin FliC [K02406]
- fliC (RGE_16940): flagellin FriC [K02406]
- lafA (RGE_19460): lateral flagellin LafA [K02406]
- filA (RGE_17140): RNA polymerase sigma factor for flagellar operon FliA [K02405]
- lafS (RGE_19720): RNA polymerase sigma factor for flagellar operon [K02405]
- RGE_45970: RNA polymerase sigma factor [K02405]
- motA (RGE_17060): flagellar motor protein MotA [K02556]
- lafT (RGE_19730): chemotaxis protein LafT [K02556]
- kdpD (RGE_20680): two-component system, sensor kinase protein KdpD [K07646; EC 2.7.13.3]
- kdpE (RGE_20670): two-component system response regulator KdpE [K07667]
- kdpA (RGE_20720): potassium-transporting ATPase A chain KdpA [K01546]
- kdpB (RGE_20710): potassium-transporting ATPase B chain KdpB [K01547; EC 7.2.2.6]
- kdpC (RGE_20700): potassium-transporting ATPase C chain KdpC [K01548]
- RGE_21710: hypothetical protein [K07793]
- RGE_21700: hypothetical protein [K07794]
- ctaA (RGE_41790): cytochrome oxidase assembly CtaA [K02259; EC 1.17.99.9]
- dnaA (RGE_00010): chromosomal replication initiator protein DnaA [K02313]
- citA (RGE_23190): sensor kinase CitA [K07700; EC 2.7.13.3]
- citB (RGE_23200): transcriptional regulator CitB [K07702]
- citC (RGE_23130): citrate lyase synthetase CitC [K01910; EC 6.2.1.22]
- citD (RGE_23140): citrate lyase acyl carrier protein CitD [K01646]
- RGE_12230: putative lyase [K01644; EC 4.1.3.34]
- citE (RGE_23150): citrate lyase beta subunit CitE [K01644; EC 4.1.3.34]
- citF (RGE_23160): citrate lyase alpha subunit CitF [K01643; EC 2.8.3.10]
- citX (RGE_23170): apo-citrate lyase phosphoribosyl-dephospho-CoA transferase citX [K05964; EC 2.7.7.61]
- citG (RGE_23180): putative 2-(5''-triphosphoribosyl)-3'-dephosphocoenzyme-A synthase CitG [K05966; EC 2.4.2.52]
- RGE_40270: triphosphoribosyl-dephospho-CoA protein [K05966; EC 2.4.2.52]
- algZ (RGE_36500): two-component system sensor protein, alginate biosynthesis [K08082; EC 2.7.13.3]
- algR (RGE_36490): two component transcriptional regulator, LytTR family [K08083]
- natA (RGE_00500): sodium ABC transporter ATP-binding protein NatA [K09697; EC 7.2.2.4]
- natB (RGE_00510): sodium ABC transporter permease protein NatB [K09696]
- lytS (RGE_17570): two-component system, LytT family, sensor histidine kinase LytS [K27882; EC 2.7.13.3]
- RGE_07120: two component transcriptional regulator, LytTR family [K27883]
- lytT (RGE_17560): two component transcriptional regulator, LytTR family [K27883]
- RGE_01250: major facilitator superfamily MFS_1 [K08177]
- frdA (RGE_21280): fumarate reductase flavoprotein subunit FrdA [K00244; EC 1.3.5.1]
- frdB (RGE_21270): fumarate reductase iron-sulfur subunit FrdB [K00245; EC 1.3.5.1]
- frdC (RGE_21260): fumarate reductase subunit C FrdC [K00246]
- frdD (RGE_21250): fumarate reductase subunit D FrdD [K00247]
- RGE_23360: integral membrane sensor signal transduction histidine kinase [K07675; EC 2.7.13.3]
- RGE_40500: integral membrane sensor signal transduction histidine kinase [K07675; EC 2.7.13.3]
- RGE_40700: sensor protein [K07675; EC 2.7.13.3]
- RGE_10170: two component transcriptional regulator, LuxR family [K07689]
- RGE_23350: two component transcriptional regulator, LuxR family [K07689]
- RGE_39320: two component transcriptional regulator, LuxR family [K07689]
- gacA (RGE_40490): two component transcriptional regulator, LuxR family [K07689]
- RGE_20130: putative periplasmic sensor hybrid histidine kinase [K07679; EC 2.7.13.3]
- RGE_19330: integral membrane sensor signal transduction histidine kinase [K07778; EC 2.7.13.3]
- RGE_19340: two component transcriptional regulator, LuxR family [K07693]
- glnD (RGE_23820): UTP-GlnB uridylyltransferase, GlnD [K00990; EC 2.7.7.59]
- glnB (RGE_28140): nitrogen regulatory protein P-II GlnB [K04751]
- ntrB (RGE_14390): signal transduction histidine kinase, nitrogen specific, NtrB [K07708; EC 2.7.13.3]
- ntrC (RGE_14400): nitrogen metabolism transcriptional regulator NtrC [K07712]
- puuA (RGE_26250): glutamate--putrescine ligase PuuA [K01915; EC 6.3.1.2]
- glnA (RGE_26330): glutamine synthetase GlnA [K01915; EC 6.3.1.2]
- ntrY (RGE_44620): nitrogen regulation protein NtrY [K13598; EC 2.7.13.3]
- RGE_44610: two component transcriptional regulator, Fis family [K13599]
- nifA (RGE_43170): nitrogen fixation specific regulatory protein NifA [K02584]
- atoS (RGE_09900): signal transduction histidine-protein kinase AtoS [K07710; EC 2.7.13.3]
- atoC (RGE_09890): acetoacetate metabolism regulatory protein AtoC [K07714]
- RGE_01260: 3-oxoacid CoA-transferase, A subunit [K01034; EC 2.8.3.8, 2.8.3.9]
- RGE_01400: 3-oxoacid CoA-transferase, A subunit [K01034; EC 2.8.3.8, 2.8.3.9]
- atoD (RGE_09920): 3-oxoacid CoA-transferase, A subunit AtoD [K01034; EC 2.8.3.8, 2.8.3.9]
- RGE_01270: 3-oxoacid CoA-transferase, B subunit [K01035; EC 2.8.3.8, 2.8.3.9]
- RGE_01410: 3-oxoacid CoA-transferase, B subunit [K01035; EC 2.8.3.8, 2.8.3.9]
- atoA (RGE_09930): 3-oxoacid CoA-transferase, B subunit AtoA [K01035; EC 2.8.3.8, 2.8.3.9]
- atoE (RGE_09940): short chain fatty acid transporter AtoE [K02106]
- RGE_01440: acetyl-CoA acetyltransferase [K00626; EC 2.3.1.9]
- phbA (RGE_09950): acetyl-CoA acetyltransferase PhbA [K00626; EC 2.3.1.9]
- phbA (RGE_23760): acetyl-CoA C-acetyltransferase PhbA [K00626; EC 2.3.1.9]
- RGE_24070: acetyl-CoA C-acetyltransferase [K00626; EC 2.3.1.9]
- RGE_43520: acetyl-CoA acetyltransferase [K00626; EC 2.3.1.9]
- RGE_20840: hypothetical protein [K08478]
- dctA (RGE_22420): C4-dicarboxylate transport protein DctA [K11103]
- pilS (RGE_42350): two-component system sensor kinase PilS [K02668; EC 2.7.13.3]
- pilR (RGE_42340): two-component system response regulator PilR [K02667]
- rpoN (RGE_25170): RNA polymerase sigma-54 factor RpoN [K03092]
- rpoN (RGE_46050): RNA polymerase sigma-54 factor RpoN [K03092]
- pilE (RGE_46470): fimbrial protein, type IV pilin, PilE [K02650]
- hupU (RGE_35950): NADH ubiquinone oxidoreductase, 20 kDa subunit HupU [K23548; EC 1.12.99.6]
- hupV (RGE_35960): quinone-reactive Ni/Fe-hydrogenase HupV [K23549; EC 1.12.99.6]
- RGE_36080: PAS/PAC sensor hybrid histidine kinase [K19661; EC 2.7.13.3]
- hupR (RGE_35940): hydrogenase transcriptional regulator HupR [K19641]
- hupA (RGE_35750): uptake hydrogenase small subunit HupA [K06282; EC 1.12.99.6]
- hupB (RGE_35760): uptake hydrogenase large subunit HupB [K06281; EC 1.12.99.6]
- hupC (RGE_35780): putative [Ni] hydrogenase, b-type cytochrome subunit [K03620]
- cheR (RGE_35420): chemotaxis protein methyltransferase CheR [K00575; EC 2.1.1.80]
- cheR (RGE_37410): chemotaxis protein methyltransferase CheR [K00575; EC 2.1.1.80]
- RGE_36420: methyltransferase/methylesterase, CheR/CheB with PAS/PAC sensor [K13924; EC 2.1.1.80, 3.1.1.61]
- RGE_46370: methyltransferase/methylesterase, CheR/CheB with PAS/PAC sensor [K13924; EC 2.1.1.80, 3.1.1.61]
- mcp (RGE_03870): methyl-accepting chemotaxis protein [K03406]
- mcp (RGE_06770): methyl-accepting chemotaxis protein [K03406]
- mcp (RGE_07020): methyl-accepting chemotaxis sensory transducer with Cache sensor [K03406]
- mcp (RGE_07040): methyl-accepting chemotaxis protein [K03406]
- mcp (RGE_07900): methyl-accepting chemotaxis protein [K03406]
- mcp (RGE_07910): methyl-accepting chemotaxis protein [K03406]
- mcp (RGE_09090): methyl-accepting chemotaxis sensory transducer [K03406]
- mcp (RGE_10090): methyl-accepting chemotaxis protein [K03406]
- mcp (RGE_11460): methyl-accepting chemotaxis protein [K03406, K05874]
- RGE_17150: putative chemotaxis protein [K03406]
- mcp (RGE_17590): methyl-accepting chemotaxis sensory transducer [K03406]
- mcp (RGE_17610): methyl-accepting chemotaxis sensory transducer [K03406]
- mcp (RGE_17620): methyl-accepting chemotaxis sensory transducer [K03406]
- mcp (RGE_20330): methyl-accepting chemotaxis sensory transducer [K03406]
- mcp (RGE_22810): methyl-accepting chemotaxis protein [K03406]
- mcp (RGE_22840): methyl-accepting chemotaxis sensory transducer [K03406]
- mcp (RGE_22990): methyl-accepting chemotaxis protein [K03406]
- mcp (RGE_26800): methyl-accepting chemotaxis sensory transducer [K03406]
- mcp (RGE_30590): methyl-accepting chemotaxis protein [K03406]
- mcp (RGE_30800): methyl-accepting chemotaxis protein with syntaxin/epimorphin coiled-coil domain [K03406]
- mcp (RGE_32450): methyl-accepting chemotaxis sensory transducer with Cache sensor [K03406]
- mcp (RGE_34330): methyl-accepting chemotaxis protein with syntaxin/epimorphin coiled-coil domain [K03406]
- mcp (RGE_36600): methyl-accepting chemotaxis protein [K03406]
- mcp (RGE_36610): methyl-accepting chemotaxis protein [K03406]
- mcp (RGE_37440): methyl-accepting chemotaxis protein [K03406]
- RGE_37480: bacterial chemotaxis sensory transducer domain protein [K03406]
- mcp (RGE_39370): methyl-accepting chemotaxis sensory transducer [K03406]
- mcp (RGE_39380): methyl-accepting chemotaxis protein [K03406]
- mcp (RGE_39390): methyl-accepting chemotaxis sensory transducer, HTP domain containing [K03406]
- mcp (RGE_39410): methyl-accepting chemotaxis sensory transducer, putative [K03406]
- mcp (RGE_42050): methyl-accepting chemotaxis protein [K03406]
- mcp (RGE_42580): methyl-accepting chemotaxis protein [K03406]
- mcp (RGE_44460): methyl-accepting chemotaxis sensory transducer [K03406]
- mcp (RGE_44470): methyl-accepting chemotaxis sensory transducer with Cache sensor [K03406]
- aer (RGE_00890): putative aerotaxis receptor Aer [K03776]
- RGE_34430: methyl-accepting chemotaxis sensory transducer with Pas/Pac sensor [K03776]
- mcp (RGE_37510): putative methyl-accepting chemotaxis protein with PAS/Pac sensor [K03776]
- aer (RGE_46160): aerotaxis sensor receptor Aer [K03776]
- cheW (RGE_07030): chemotaxis protein CheW [K03408]
- cheW (RGE_34110): chemotaxis protein CheW [K03408]
- cheW (RGE_37430): chemotaxis protein CheW [K03408]
- cheW (RGE_39400): chemotaxis protein CheW [K03408]
- cheA (RGE_37450): chemotaxis sensor histidine kinase CheA [K03407; EC 2.7.13.3]
- cheA (RGE_39360): chemotaxis sensor histidine kinase CheA [K03407; EC 2.7.13.3]
- RGE_05050: response regulator receiver protein CheY-like [K03413]
- RGE_07060: response regulator receiver protein CheY-like [K03413]
- cheY (RGE_17080): chemotaxis protein CheY [K03413]
- RGE_37470: response regulator receiver protein CheY-like [K03413]
- cheY (RGE_39350): chemotaxis protein CheY [K03413]
- cheB (RGE_35440): protein-glutamate methylesterase CheB [K03412; EC 3.1.1.61, 3.5.1.44]
- cheB (RGE_37400): protein-glutamate methylesterase CheB [K03412; EC 3.1.1.61, 3.5.1.44]
- pilJ (RGE_42080): twitching motility protein PilJ [K02660]
- pilI (RGE_42090): twitching motility signal transduction protein PilI [K02659]
- pilL (RGE_42070): PilL protein [K06596]
- pilG (RGE_42110): twitching motility, CheY-like protein PilG [K02657]
- pilH (RGE_42100): twitching motility protein PilH [K02658]
- RGE_45240: PAS/PAC sensor hybrid histidine kinase [K11711; EC 2.7.13.3]
- RGE_02770: TRAP dicarboxylate transporter-DctP subunit [K11688]
- RGE_15230: TRAP dicarboxylate transporter-DctP subunit [K11688]
- dctP (RGE_15780): TRAP dicarboxylate transporter-DctP subunit [K11688]
- dctP (RGE_32470): TRAP dicarboxylate transporter, DctP subunit [K11688]
- RGE_02760: tripartite ATP-independent periplasmic transporter, DctQ component [K11689]
- RGE_15250: hypothetical protein [K11689]
- dctQ (RGE_15800): tripartite ATP-independent periplasmic transporter DctQ component [K11689]
- dctQ (RGE_32490): tripartite ATP-independent periplasmic transporter, DctQ component [K11689]
- RGE_02750: TRAP C4-dicarboxylate transport system permease DctM subunit [K11690]
- RGE_15240: TRAP dicarboxylate transporter-DctM subunit [K11690]
- dctM (RGE_15790): TRAP-T family transporter large inner membrane subunit DctM [K11690]
- dctM (RGE_32480): TRAP dicarboxylate transporter, DctM subunit [K11690]
- RGE_28830: histidine kinase [K13040; EC 2.7.13.3]
- RGE_28820: two component transcriptional regulator, LuxR family [K14987]
- gltL (RGE_09340): glutamate/aspartate ABC type transport system ATP-binding protein GltL [K10004; EC 7.4.2.1]
- gltK (RGE_09330): glutamate/aspartate transport system permease protein GltK [K10002]
- gltJ (RGE_09320): glutamate/aspartate transport system permease protein GltJ [K10003]
- RGE_00370: bacterial extracellular solute-binding protein, family 3 [K10001]
- gltI (RGE_09310): glutamate/aspartate transport system substrate-binding protein GltI [K10001]
- RGE_00780: cyclic nucleotide-binding protein [K10914]
- RGE_07760: transcriptional regulator, Crp/Fnr family [K10914]
- RGE_21900: transcriptional regulator, Crp/Fnr family [K10914]
- RGE_29210: transcriptional regulator, Crp/Fnr family [K10914]
- crp (RGE_34140): transcriptional regulator, Crp/Fnr family [K10914]
- crp (RGE_37020): catabolite gene activator [K10914]
- pucB (RGE_28720): light-harvesting protein B-800/850 beta chain PucB [K08939]
- pufM (RGE_33620): photosynthesis reaction center complex, M subunit PufM [K08929]
- pufL (RGE_33630): photosynthesis reaction center complex, L subunit PufL [K08928]
- pufA (RGE_33640): alpha subunit of light-harvesting 1 (B870) complex PufA [K08926]
- RGE_33650: antenna complex, beta subunit family protein [K08927]
- pufB (RGE_33660): beta subunit of light-harvesting 1 (B870) complex PufB [K08927]
- puhA (RGE_33520): H subunit of photosynthetic reaction center PuhA [K13991]
- petA (RGE_10480): ubiquinol-cytochrome c reductase, iron-sulfur subunit PetA [K00411; EC 7.1.1.8]
- petA2 (RGE_21410): ubiquinol-cytochrome c reductase, iron-sulfur subunit PetA2 [K00411; EC 7.1.1.8]
- petB (RGE_10490): cytochrome b PetB [K00412]
- petC (RGE_10500): cytochrome c1 PetC [K00413]
- nirM (RGE_06590): cytochrome c551 NirM [K08738]
- cyc8H (RGE_06670): high-potential cytochrome c8 [K08738]
- RGE_22050: putative cytochrome c-551 [K08738]
- cyc8L (RGE_33740): low-potential cytochrome c8 [K08738]
- ccoN (RGE_31930): Cbb3-type cytochrome oxidase subunit 1 CcoN [K00404; EC 7.1.1.9]
- ccoO (RGE_31920): Cbb3-type cytochrome oxidase subunit 2 CcoO [K00405]
- ccoQ (RGE_31910): Cbb3-type cytochrome oxidase subunit CcoQ [K00407]
- ccoP (RGE_31900): Cbb3-type cytochrome oxidase subunit 3 CcoP [K00406]
- qoxA (RGE_20020): cytochrome bd-type quinol oxidase subunit 1 QoxA [K00425; EC 7.1.1.7]
- qoxB (RGE_20030): cytochrome bd-type quinol oxidase subunit 2 QoxB [K00426; EC 7.1.1.7]
- tolC (RGE_35070): type I secretion outer membrane protein, TolC family [K12340]
- RGE_04080: putative polysaccharide export outer membrane protein [K01991]
- RGE_10700: putative polysaccharide export outer membrane protein [K01991]
- ptpA (RGE_15400): putative protein-tyrosine phosphatase [K25307; EC 3.1.3.48]
- wecB (RGE_04130): UDP-N-acetylglucosamine 2-epimerase WecB [K01791; EC 5.1.3.14]
- RGE_30470: RNA polymerase sigma-70 factor, ECF subfamily [K23514]
- RGE_30500: RNA polymerase sigma-70 factor, ECF subfamily [K23514]
- RGE_30530: RNA polymerase sigma-70 factor, ECF subfamily [K23514]
- RGE_30560: RNA polymerase sigma-70 factor, ECF subfamily [K23514]
- fecR (RGE_06940): putative transmembrane sensor FecR [K07165]
- fecR (RGE_30460): putative transmembrane sensor FecR [K07165]
- fecR (RGE_30490): putative transmembrane sensor FecR [K07165]
- fecR (RGE_30520): putative transmembrane sensor FecR [K07165]
- fecR (RGE_30550): putative transmembrane sensor FecR [K07165]
- fecR (RGE_30660): putative transmembrane sensor FecR [K07165]
- RGE_17410: Hpt domain protein [K20976]
- flgM (RGE_17180): negative regulator of flagellin synthesis FlgM [K02398]
- lfgM (RGE_19750): putative negative regulator of flagellin synthesis LfgM [K02398]

[Compounds on the reference map, across all species]
Oxygen; Orthophosphate; L-Glutamate; D-Glucose; Manganese; Oxaloacetate; Zinc cation; Succinate; L-Aspartate; L-Glutamine; Copper; Nitrite; D-Glucose 6-phosphate; Fumarate; (S)-Malate; Citrate; Acetoacetate; CO; Potassium cation; Nitrate; Hydrogen; Nickel; Magnesium cation; Ubiquinone; Nitric oxide; L-Noradrenaline; Nitrogen; L-Adrenaline; Menaquinone; L-Fucose; Trimethylamine N-oxide; Bacitracin; Tetrathionate; (3R)-3-Hydroxydodecanoyl-[acyl-carrier protein]; 2-Demethylmenaquinone; Fe-enterobactin; Vancomycin; Lead; Polymyxin B; N-(3-(S)-Hydroxybutyryl)homoserine lactone; 3-Hydroxy-palmitic acid methyl ester; Ramoplanin A2; Colistin sulfate; Fe3+; AI-2; 3',5'-Cyclic diGMP; CAI-1; 12-Methyltetradecanoic acid; cis-11-Methyl-2-dodecenoic acid; AIP-1; CSP; AIP-2; AIP-3; AIP-4; AgrD1 peptide

[Related pathways]
- Oxidative phosphorylation; Peptidoglycan biosynthesis; Nitrogen metabolism; Bacterial chemotaxis; Flagellar assembly; Bacterial secretion system
